Fatty acid biosynthesis in Jeotgalibaca dankookensis

Class: Lipid metabolism. Proteins placed by automatic annotation (unreviewed entries).

Member: beta-ketoacyl-[acyl-carrier-protein] synthase III (EC 2.3.1.180); branched-chain beta-ketoacyl-[acyl-carrier-protein] synthase (EC 2.3.1.300). Genes: fabH (BW727_100896, A0A1S6IP52)
  malonyl-[ACP] + acetyl-CoA + H(+) = 3-oxobutanoyl-[ACP] + CO2 + CoA [RHEA:12080]
  2-methylpropanoyl-CoA + malonyl-[ACP] + H(+) = 4-methyl-3-oxopentanoyl-[ACP] + CO2 + CoA [RHEA:42268]
  3-methylbutanoyl-CoA + malonyl-[ACP] + H(+) = 5-methyl-3-oxohexanoyl-[ACP] + CO2 + CoA [RHEA:42272]
  (2S)-2-methylbutanoyl-CoA + malonyl-[ACP] + H(+) = (4S)-4-methyl-3-oxohexanoyl-[ACP] + CO2 + CoA [RHEA:42276]
Member: 3-oxoacyl-[acyl-carrier-protein] reductase (EC 1.1.1.100). Genes: fabG_2 (BW727_100892, A0A1S6INZ7)
  a (3R)-hydroxyacyl-[ACP] + NADP(+) = a 3-oxoacyl-[ACP] + NADPH + H(+) [RHEA:17397]
Member: beta-ketoacyl-[acyl-carrier-protein] synthase I (EC 2.3.1.41); beta-ketoacyl-[acyl-carrier-protein] synthase II (EC 2.3.1.179). Genes: fabF (BW727_100891, A0A1S6IP01)
  a fatty acyl-[ACP] + malonyl-[ACP] + H(+) = a 3-oxoacyl-[ACP] + holo-[ACP] + CO2 [RHEA:22836]
  (9Z)-hexadecenoyl-[ACP] + malonyl-[ACP] + H(+) = 3-oxo-(11Z)-octadecenoyl-[ACP] + holo-[ACP] + CO2 [RHEA:55040]
Other members. Genes: acpA (BW727_100558, A0A1S6IN80), acpP (BW727_100895, A0A1S6IP03), accB (BW727_100890, A0A1S6IP04)
